Organism: Physcomitrium patens
Source: MapMan bin assignment (MapMan 3, cosmoss V1.6)

Genes assigned to this bin (5):
Pp1s20_351V6.1, Pp1s169_50V6.1, Pp1s71_174V6.2, Pp1s71_174V6.1, Pp1s358_20V6.1

MapMan bin: protein > aa activation > phenylalanine-tRNA ligase
Identifier: 29.1.20
Parent bin: protein > aa activation
